Pantothenate and CoA biosynthesis - Fluviibacter phosphoraccumulans
KEGG pathway fpho00770
Organism: Fluviibacter phosphoraccumulans (Prokaryotes > Bacteria > Betaproteobacteria > Fluviibacter)
The steps and any description are KEGG's general ones. This genome's genes are matched to them by orthology.
Only part of this genome's gene assignments is listed here.
Class: Metabolism > Metabolism of cofactors and vitamins

Coenzyme A biosynthesis, pantothenate => CoA (module M00120, complete in this genome):
1) Pantothenate => D-4'-Phosphopantothenate. ATP + Pantothenate <=> ADP + D-4'-Phosphopantothenate (R03018, EC 2.7.1.33). Catalysed by type III pantothenate kinase: coaX (SHINM1_000720).
2) D-4'-Phosphopantothenate => (R)-4'-Phosphopantothenoyl-L-cysteine. CTP + D-4'-Phosphopantothenate + L-Cysteine <=> CMP + Diphosphate + (R)-4'-Phosphopantothenoyl-L-cysteine (R04231, EC 6.3.2.5). Catalysed by phosphopantothenoylcysteine decarboxylase / phosphopantothenate---cysteine ligase: coaBC (SHINM1_002000).
3) (R)-4'-Phosphopantothenoyl-L-cysteine => Pantetheine 4'-phosphate. (R)-4'-Phosphopantothenoyl-L-cysteine <=> Pantetheine 4'-phosphate + CO2 (R03269, EC 4.1.1.36). Catalysed by phosphopantothenoylcysteine decarboxylase / phosphopantothenate---cysteine ligase: coaBC.
4) Pantetheine 4'-phosphate <=> Dephospho-CoA. ATP + Pantetheine 4'-phosphate <=> Diphosphate + Dephospho-CoA (R03035, EC 2.7.7.3). Catalysed by pantetheine-phosphate adenylyltransferase: coaD (SHINM1_000380).
5) Dephospho-CoA => CoA. ATP + Dephospho-CoA <=> ADP + CoA (R00130, EC 2.7.1.24). Catalysed by dephospho-CoA kinase: coaE (SHINM1_016900).

Pantothenate biosynthesis, valine/L-aspartate => pantothenate (module M00119, partly present):
1) L-Valine <=> 3-Methyl-2-oxobutanoic acid. L-Valine + 2-Oxoglutarate <=> 3-Methyl-2-oxobutanoic acid + L-Glutamate (R01214, EC 2.6.1.42). Catalysed by branched-chain amino acid aminotransferase: ilvE (SHINM1_015940).
2) 3-Methyl-2-oxobutanoic acid => 2-Dehydropantoate. 5,10-Methylenetetrahydrofolate + 3-Methyl-2-oxobutanoic acid + H2O <=> Tetrahydrofolate + 2-Dehydropantoate (R01226, EC 2.1.2.11). Catalysed by 3-methyl-2-oxobutanoate hydroxymethyltransferase: panB (SHINM1_012710).
3) 2-Dehydropantoate <=> (R)-Pantoate. Reaction R02472.
4) New starting compound: L-Aspartate => beta-Alanine. L-Aspartate <=> beta-Alanine + CO2 (R00489, EC 4.1.1.11). Catalysed by aspartate 1-decarboxylase: panD (SHINM1_012730).
5) (R)-Pantoate + beta-Alanine => Pantothenate. ATP + (R)-Pantoate + beta-Alanine <=> AMP + Diphosphate + Pantothenate (R02473, EC 6.3.2.1). Catalysed by pantoate--beta-alanine ligase: panC (SHINM1_012720).

Further reactions:
CoA + Apo-[acyl-carrier protein] => Acyl-carrier protein + Adenosine 3',5'-bisphosphate. CoA + Apo-[acyl-carrier protein] <=> Adenosine 3',5'-bisphosphate + Acyl-carrier protein (R01625, EC 2.7.8.7). Catalysed by holo-[acyl-carrier protein] synthase: acpS (SHINM1_009870).
Pyruvate => (S)-2-Acetolactate. (S)-2-Acetolactate + CO2 <=> 2 Pyruvate (R00226, EC 2.2.1.6). Catalysed by acetolactate synthase I/II/III large subunit: ilvI (SHINM1_016240); acetolactate synthase I/III small subunit: ilvH (SHINM1_016230).
(S)-2-Acetolactate => (R)-2,3-Dihydroxy-3-methylbutanoate. (R)-2,3-Dihydroxy-3-methylbutanoate + NADP+ <=> (S)-2-Acetolactate + NADPH + H+ (R04439, EC 1.1.1.86). Catalysed by ketol-acid reductoisomerase: ilvC (SHINM1_016220).
(R)-2,3-Dihydroxy-3-methylbutanoate => 3-Methyl-2-oxobutanoic acid. (R)-2,3-Dihydroxy-3-methylbutanoate <=> 3-Methyl-2-oxobutanoic acid + H2O (R04441, EC 4.2.1.9). Catalysed by dihydroxy-acid dehydratase: ilvD1 (SHINM1_019590).
Pantetheine => Pantetheine 4'-phosphate. ATP + Pantetheine <=> ADP + Pantetheine 4'-phosphate (R02971, EC 2.7.1.33). Catalysed by type III pantothenate kinase: coaX.
N-((R)-Pantothenoyl)-L-cysteine => (R)-4'-Phosphopantothenoyl-L-cysteine. ATP + N-((R)-Pantothenoyl)-L-cysteine <=> ADP + (R)-4'-Phosphopantothenoyl-L-cysteine (R04391, EC 2.7.1.33). Catalysed by type III pantothenate kinase: coaX.

Modules complete in this genome:
Valine/isoleucine biosynthesis, pyruvate => valine / 2-oxobutanoate => isoleucine (M00019)
Coenzyme A biosynthesis, pantothenate => CoA (M00120)
